Protein biosynthesis > aminoacyl-tRNA synthetase activities > glutamyl-tRNA-dependent amidotransferase complex > component GatB
Zostera marina, MapMan bin assignment (PLAZA 5.0)

Identifier: 17.2.8.2
Parent bin: Protein biosynthesis > aminoacyl-tRNA synthetase activities > glutamyl-tRNA-dependent amidotransferase complex

Genes assigned to this bin (1):
- Zosma03g17720
